Borrelia turicatae BTCAM1

Carbohydrate-active enzymes of this genome, by CAZy family (locus or protein name [GenBank protein]).
Taxonomy ID: 142
Lineage: cellular organisms; Bacteria; Pseudomonadati; Spirochaetota; Spirochaetia; Spirochaetales; Borreliaceae; Borrelia
Glycoside Hydrolases (GH) in 11 proteins; GlycosylTransferases (GT) in 6 proteins; Carbohydrate Esterases (CE) in 1 proteins; Carbohydrate-Binding Modules (CBM) in 3 proteins

GH3
  btBTCAM1_03115 [WVN92019.1]
  btBTCAM1_00010 [WVN91992.1]
  btBTCAM1_05070 [WVN92181.1]
  btBTCAM1_04330 [WVN92033.1]
  btBTCAM1_04345 [WVN92179.1]
  btBTCAM1_06100 [WVN92378.1]
GH23
  btBTCAM1_01280 [WVN92001.1]
GH63
  btBTCAM1_01850 [WVN91552.1]
GH77
  btBTCAM1_00795 (MalQ) [WVN91355.1]
GH170
  btBTCAM1_05465 [WVN92239.1]
GHnc
  btBTCAM1_02635 [WVN91690.1]
GT2
  btBTCAM1_02875 [WVN91733.1]
GT4
  btBTCAM1_02260 [WVN91623.1]
GT28
  btBTCAM1_03880 (MurG) [WVN91904.1]
GT51
  btBTCAM1_03695 [WVN91872.1]
GT119
  btBTCAM1_03630 (RodA) [WVN91859.1]
  btBTCAM1_01495 (FtsW) [WVN91485.1]
CE9
  btBTCAM1_00730 (NagA) [WVN91343.1]
CBM50
  btBTCAM1_03855 [WVN91899.1]
CBM50+CBM50
  btBTCAM1_01295 [WVN91448.1]
CBM50+CBM50+CBM50+CBM50+CBM50
  btBTCAM1_03145 [WVN91777.1]